Tetrahydrofolate interconversion in Eumeta japonica

Class: One-carbon metabolism. Proteins placed by automatic annotation (unreviewed entries).

Member: glycine hydroxymethyltransferase (EC 2.1.2.1). Genes: SHMT1 (EVAR_75007_1, A0A4C1VBL5)
  (6R)-5,10-methylene-5,6,7,8-tetrahydrofolate + glycine + H2O = (6S)-5,6,7,8-tetrahydrofolate + L-serine [RHEA:15481]
Member: methenyltetrahydrofolate cyclohydrolase (EC 3.5.4.9); methylenetetrahydrofolate dehydrogenase (NADP(+)) (EC 1.5.1.5); formate--tetrahydrofolate ligase (EC 6.3.4.3). Genes: EVAR_74724_1 (A0A4C1SNW6)
  (6R)-5,10-methenyltetrahydrofolate + H2O = (6R)-10-formyltetrahydrofolate + H(+) [RHEA:23700]
  (6R)-5,10-methylene-5,6,7,8-tetrahydrofolate + NADP(+) = (6R)-5,10-methenyltetrahydrofolate + NADPH [RHEA:22812]
  (6S)-5,6,7,8-tetrahydrofolate + formate + ATP = (6R)-10-formyltetrahydrofolate + ADP + phosphate [RHEA:20221]
Other members. Genes: MTHFR (EVAR_89873_1, A0A4C1ZNU5)
